MapMan bin: RNA biosynthesis > DNA-dependent RNA polymerase (Pol) complexes > Pol II catalytic components > subunit 2
Species: Petunia axillaris
Database: MapMan bin assignment (PLAZA 5.0)
Identifier: 15.1.2.2
Parent bin: RNA biosynthesis > DNA-dependent RNA polymerase (Pol) complexes > Pol II catalytic components

Genes assigned to this bin (3):
- Peaxi162Scf00661g00526
- Peaxi162Scf00008g00818
- Peaxi162Scf00661g00520
